Organism: Citrus clementina
Source: MapMan bin assignment (PLAZA 5.0)

Genes assigned to this bin (1):
- LOC18043503 (nudix hydrolase 1)

MapMan bin: Coenzyme metabolism > tetrahydrofolate metabolism > pterin biosynthesis > Nudix-type hydrolase
Identifier: 7.5.2.2
Parent bin: Coenzyme metabolism > tetrahydrofolate metabolism > pterin biosynthesis
